Putrescine degradation in Delphinapterus leucas

Class: Amine and polyamine degradation. Proteins placed by automatic annotation (unreviewed entries).

Sub-pathway: N-acetylputrescine from putrescine
Step 1 of 1: diamine N-acetyltransferase (EC 2.3.1.57). Genes: SAT1 (A0A2Y9M396)
  an alkane-alpha,omega-diamine + acetyl-CoA = an N-acetylalkane-alpha,omega-diamine + CoA + H(+) [RHEA:11116]
  spermidine + acetyl-CoA = N(1)-acetylspermidine + CoA + H(+) [RHEA:28150]
  spermine + acetyl-CoA = N(1)-acetylspermine + CoA + H(+) [RHEA:33099]
